EMBL GEMs Tuberibacillus calidus DSM 17572: Citric Acid Cycle
Organism: Tuberibacillus calidus DSM 17572
14 reactions and 17 genes.
The model file names no subsystems; reactions are grouped by the subsystem or pathway that their identifiers have in BiGG, VMH, KEGG or MetaCyc, so a group may be only a fragment of its pathway.

reaction | equation | compartment | EC | gene rule | PMID
AKGDb: Oxoglutarate dehydrogenase (dihydrolipoamide S-succinyltransferase) | CoA + S Succinyldihydrolipoamide -> Succinyl-CoA + Dihydrolipoamide | cytosol | 2.3.1.61 | - | -
SUCOAS: Succinyl-CoA synthetase (ADP-forming) | ATP + CoA + Succinate <-> ADP + Phosphate + Succinyl-CoA | cytosol | 6.2.1.5 | WP_027726065.1 and WP_027726066.1 | -
FRD3: Fumarate reductase | 2-Demethylmenaquinol 8 + Fumarate -> 2-Demethylmenaquinone 8 + Succinate | cytosol | 1.3.99.1 | - | -
FUM: Fumarase | Fumarate + H2O <-> L-Malate | cytosol | 4.2.1.2 | WP_027726276.1 | -
MDH: Malate dehydrogenase | L-Malate + NAD+ <-> H+ + NADH + Oxaloacetate | cytosol | 1.1.1.37 | WP_027725255.1 | -
CS: Citrate synthase | Acetyl-CoA + H2O + Oxaloacetate -> Citrate + CoA + H+ | cytosol | 2.3.3.3 | WP_027724098.1 or WP_027725082.1 | -
ACONT: Aconitase | Citrate <-> Isocitrate | cytosol | 4.2.1.3 | WP_027724479.1 | -
ACONTb: Aconitase (half-reaction B, Isocitrate hydro-lyase) | Cis-Aconitate + H2O <-> Isocitrate | cytosol | 4.2.1.3 | WP_027723839.1 | -
ICDHyr: Isocitrate dehydrogenase (NADP) | Isocitrate + NADP+ <-> 2-Oxoglutarate + CO2 + NADPH | cytosol | 1.1.1.42 | WP_027724099.1 | -
AKGDH: 2-Oxogluterate dehydrogenase | 2-Oxoglutarate + CoA + NAD+ -> CO2 + NADH + Succinyl-CoA | cytosol | 2.3.1.61 | WP_027724655.1 and WP_027724656.1 and WP_027725561.1 | -
OXGDC: 2 oxoglutarate decarboxylase | 2-Oxoglutarate + H+ -> CO2 + Succinic semialdehyde | cytosol | 4.1.1.71 | WP_027724186.1 | -
ACONTa: Aconitase (half-reaction A, Citrate hydro-lyase) | Citrate <-> Cis-Aconitate + H2O | cytosol | 4.2.1.3 | WP_027723839.1 | -
MDH2: Malate dehydrogenase (ubiquinone 8 as acceptor) | L-Malate + Ubiquinone-8 -> Oxaloacetate + Ubiquinol-8 | cytosol | - | WP_027725752.1 | -
SUCD1: Succinate dehydrogenase | FADH2 + Fumarate -> FAD + Succinate | cytosol | 1.3.5.1 | WP_027724138.1 and WP_027724139.1 and WP_027724140.1 | -

Genes: WP_027724479.1, WP_027723839.1, WP_027724655.1, WP_027724656.1, WP_027725561.1, WP_027724098.1, WP_027725082.1, WP_027726276.1, WP_027724099.1, WP_027725255.1, WP_027725752.1, WP_027724186.1, WP_027724138.1, WP_027724139.1, WP_027724140.1, WP_027726065.1, WP_027726066.1